Lipoprotein biosynthesis (N-acyl transfer) in Paraburkholderia phytofirmans OLGA172

Class: Protein modification. Proteins placed by automatic annotation (unreviewed entries).

Member: apolipoprotein N-acyltransferase (EC 2.3.1.269). Genes: lnt (AYM40_17400, A0A160FN33)
  N-terminal S-1,2-diacyl-sn-glyceryl-L-cysteinyl-[lipoprotein] + a glycerophospholipid = N-acyl-S-1,2-diacyl-sn-glyceryl-L-cysteinyl-[lipoprotein] + a 2-acyl-sn-glycero-3-phospholipid + H(+) [RHEA:48228]
